Tricarboxylic acid cycle in Vibrio galatheae

Class: Carbohydrate metabolism. Proteins placed by automatic annotation (unreviewed entries).

Sub-pathway: isocitrate from oxaloacetate
Step 1 of 2: citrate synthase (unknown stereospecificity) (EC 2.3.3.16); citrate (Si)-synthase (EC 2.3.3.1). Genes: gltA (TW81_00605, A0A0F4NQE2)
  oxaloacetate + acetyl-CoA + H2O = citrate + CoA + H(+) [RHEA:16845]
Step 1 of 2: citrate synthase (unknown stereospecificity) (EC 2.3.3.16); citrate (Si)-synthase (EC 2.3.3.1); 2-methylcitrate synthase (EC 2.3.3.5). Genes: TW81_10565 (A0A0F4NMU8)
  oxaloacetate + acetyl-CoA + H2O = citrate + CoA + H(+) [RHEA:16845]
  propanoyl-CoA + oxaloacetate + H2O = (2S,3S)-2-methylcitrate + CoA + H(+) [RHEA:23780]
Step 2 of 2: aconitate hydratase (EC 4.2.1.3); 2-methylisocitrate dehydratase (EC 4.2.1.99). Genes: TW81_07655 (A0A0F4NKB1)
  citrate = D-threo-isocitrate [RHEA:10336]
  (2S,3R)-3-hydroxybutane-1,2,3-tricarboxylate = 2-methyl-cis-aconitate + H2O [RHEA:17941]

Sub-pathway: succinate from succinyl-CoA (ligase route)
Step 1 of 1: succinate--CoA ligase (ADP-forming) (EC 6.2.1.5); succinate--CoA ligase (GDP-forming) (EC 6.2.1.4). Genes: sucC (TW81_00640, A0A0F4NQI2), sucD (TW81_00645, A0A0F4NR97)
  succinate + ATP + CoA = succinyl-CoA + ADP + phosphate [RHEA:17661]
  GTP + succinate + CoA = succinyl-CoA + GDP + phosphate [RHEA:22120]

Sub-pathway: fumarate from succinate (eukaryal route)
Step 1 of 1: succinate dehydrogenase (EC 1.3.5.1). Genes: sdhA (TW81_00620, A0A0F4NR91)
  a quinone + succinate = fumarate + a quinol [RHEA:40523]

Sub-pathway: (S)-malate from fumarate
Step 1 of 1: fumarate hydratase (EC 4.2.1.2). Genes: aspA (TW81_10975, A0A0F4NIH0)
  (S)-malate = fumarate + H2O [RHEA:12460]

Not placed at a step:
Other members. Genes: sdhD (TW81_00615, A0A0F4NQH6)
